Insulin secretion - Castor canadensis (American beaver)
KEGG pathway ccan04911
Organism: Castor canadensis (American beaver) (Eukaryotes > Animals > Mammals > Rodents)
The steps and any description are KEGG's general ones. This genome's genes are matched to them by orthology.
Class: Organismal Systems > Endocrine system

## Interactions and regulation (reference wiring, genes placed by orthology)
* Key: -> activation, -| inhibition, => induced expression, =| repressed expression, --- binding, -+- dissociation, ..> indirect effect, -/- lost interaction, ... state change.
* ATP -| Trpm4; Abcc8
* Calcium cation -> Camk2d group (Camk2d, Camk2b, Camk2a, Camk2g)
* Gcg -> Glp1r
* Glp1r -> Gnas/109692786 [GNAS]
* Gnas/109692786 [GNAS] -> Adcy1 group (Adcy1, Adcy2, Adcy3, Adcy4, Adcy5, Adcy6, Adcy7, Adcy8, 109681681 [ADCY9], 109681696 [ADCY9])
* Adcy1 group -> 3',5'-Cyclic AMP
* 3',5'-Cyclic AMP -> Prkaca/Prkacb/109688701 [PKA]; Rapgef4
* Prkaca/Prkacb/109688701 [PKA] -> Creb1 group (Creb1, Atf2, Atf4, Creb3l3, Creb3l4, Creb3l1, Creb3, Creb3l2, Atf6b, 109676751 [CREB5]); Cacna1d/Cacna1f/Cacna1s; Pdx1; Itpr3
* Prkaca/Prkacb/109688701 [PKA] -| Abcc8
* Pdx1 => Ins
* Creb1 group => Ins
* Rapgef4 -> the complex of Rims2 + Pclo; Ryr2
* Rapgef4 -| Abcc8
* the complex of Rims2 + Pclo -> Rab3a
* Gip -> Gpr119
* Gpr119 -> Gnas/109692786 [GNAS]
* Adcyap1 -> Adcyap1r1
* Adcyap1r1 -> Gnas/109692786 [GNAS]; Gnaq group (Gnaq, Gna11, 109699980 [GNAQ], 109700025 [GNAQ])
* Gnaq group -> Plcb3/Plcb1/Plcb2
* Plcb3/Plcb1/Plcb2 -> D-myo-Inositol 1,4,5-trisphosphate; Diacylglycerol
* D-myo-Inositol 1,4,5-trisphosphate -> Itpr3
* Diacylglycerol -> Prkca/Prkcb/Prkcg
* Cck -> Cckar
* Cckar -> Gnaq group
* Acetylcholine -> Chrm3
* Chrm3 -> Gnaq group
* Fatty acid -> Ffar1
* Ffar1 -> Gnaq group

## Genes
* Fxyd2 (109697518): sodium/potassium-transporting ATPase subunit gamma [K01538]
* Atp1a1 (109681948): sodium/potassium-transporting ATPase subunit alpha-1 [K01539; EC 7.2.2.13]
* Atp1a3 (109688512): sodium/potassium-transporting ATPase subunit alpha-3 isoform X1 [K01539; EC 7.2.2.13]
* Atp1a4 (109690073): sodium/potassium-transporting ATPase subunit alpha-4 isoform X1 [K01539; EC 7.2.2.13]
* Atp1a2 (109690076): sodium/potassium-transporting ATPase subunit alpha-2 isoform X1 [K01539; EC 7.2.2.13]
* Atp1b2 (109674190): sodium/potassium-transporting ATPase subunit beta-2 isoform X1 [K01540]
* Atp1b1 (109687402): sodium/potassium-transporting ATPase subunit beta-1 [K01540]
* Atp1b4 (109698509): protein ATP1B4 isoform X1 [K01540]
* Atp1b3 (109699815): sodium/potassium-transporting ATPase subunit beta-3 [K01540]
* Prkca (109687351): protein kinase C alpha type isoform X1 [K02677; EC 2.7.11.13]
* Chrm3 (109678968): muscarinic acetylcholine receptor M3 [K04131]
* Cckar (109679925): cholecystokinin receptor type A [K04194]
* Ffar1 (109689110): LOW QUALITY PROTEIN: free fatty acid receptor 1 [K04325]
* Prkaca (109681298): cAMP-dependent protein kinase catalytic subunit alpha [K04345; EC 2.7.11.11]
* 109688701: cAMP-dependent protein kinase catalytic subunit beta [K04345; EC 2.7.11.11]
* Prkacb (109688706): cAMP-dependent protein kinase catalytic subunit beta-like [K04345; EC 2.7.11.11]
* Rapgef4 (109687932): rap guanine nucleotide exchange factor 4 isoform X1 [K04351]
* Atf4 (109693025): cyclic AMP-dependent transcription factor ATF-4 [K04374]
* Atf2 (109689841): LOW QUALITY PROTEIN: cyclic AMP-dependent transcription factor ATF-2 [K04450]
* Camk2d (109685908): calcium\/calmodulin-dependent protein kinase type II subunit delta isoform X1 [K04515; EC 2.7.11.17]
* Camk2b (109685909): calcium\/calmodulin-dependent protein kinase type II subunit beta isoform X1 [K04515; EC 2.7.11.17]
* Camk2a (109690704): calcium/calmodulin-dependent protein kinase type II subunit alpha isoform X1 [K04515; EC 2.7.11.17]
* Camk2g (109696394): calcium\/calmodulin-dependent protein kinase type II subunit gamma isoform X1 [K04515; EC 2.7.11.17]
* Ins (109689794): insulin [K04526]
* Stx1a (109697636): syntaxin-1A isoform X1 [K04560]
* Glp1r (109700966): glucagon-like peptide 1 receptor [K04581]
* Adcyap1r1 (109697012): pituitary adenylate cyclase-activating polypeptide type I receptor isoform X1 [K04587]
* Gnas (109692784): guanine nucleotide-binding protein G(s) subunit alpha isoforms XLas isoform X1 [K04632]
* 109692786: guanine nucleotide-binding protein G(s) subunit alpha [K04632]
* 109699980: guanine nucleotide-binding protein G(q) subunit alpha [K04634]
* Gnaq (109699997): guanine nucleotide-binding protein G(q) subunit alpha [K04634]
* 109700025: guanine nucleotide-binding protein G(q) subunit alpha [K04634]
* Gna11 (109691040): guanine nucleotide-binding protein subunit alpha-11 [K04635]
* Cacna1d (109674812): voltage-dependent L-type calcium channel subunit alpha-1D isoform X1 [K04851]
* Cacna1f (109697195): voltage-dependent L-type calcium channel subunit alpha-1F [K04853]
* Cacna1s (109696593): voltage-dependent L-type calcium channel subunit alpha-1S [K04857]
* Kcnma1 (109684792): calcium-activated potassium channel subunit alpha-1 [K04936]
* Kcnmb1 (109686847): calcium-activated potassium channel subunit beta-1 [K04937]
* Kcnmb2 (109676836): calcium-activated potassium channel subunit beta-2 [K04938]
* Kcnmb3 (109689671): LOW QUALITY PROTEIN: calcium-activated potassium channel subunit beta-3 [K04939]
* Kcnn2 (109687969): small conductance calcium-activated potassium channel protein 2 isoform X1 [K04943]
* Kcnn3 (109688035): small conductance calcium-activated potassium channel protein 3 [K04944]
* Kcnn4 (109691868): intermediate conductance calcium-activated potassium channel protein 4 [K04945]
* Itpr3 (109686691): LOW QUALITY PROTEIN: inositol 1,4,5-trisphosphate receptor type 3 [K04960]
* Ryr2 (109682314): LOW QUALITY PROTEIN: ryanodine receptor 2 [K04962]
* Trpm4 (109701420): transient receptor potential cation channel subfamily M member 4 [K04979]
* Kcnj11 (109695036): ATP-sensitive inward rectifier potassium channel 11 [K05004]
* Abcc8 (109695032): ATP-binding cassette sub-family C member 8 isoform X1 [K05032]
* Cck (109701159): cholecystokinin [K05226]
* Gip (109701139): gastric inhibitory polypeptide [K05258]
* Gcg (109696970): glucagon [K05259]
* Adcyap1 (109700857): pituitary adenylate cyclase-activating polypeptide [K05262]
* Kcnu1 (109701770): potassium channel subfamily U member 1 [K05274]
* Plcb3 (109683285): 1-phosphatidylinositol 4,5-bisphosphate phosphodiesterase beta-3 [K05858; EC 3.1.4.11]
* Plcb1 (109684223): 1-phosphatidylinositol 4,5-bisphosphate phosphodiesterase beta-1 [K05858; EC 3.1.4.11]
* Plcb2 (109701244): 1-phosphatidylinositol 4,5-bisphosphate phosphodiesterase beta-2 [K05858; EC 3.1.4.11]
* Creb1 (109691946): cyclic AMP-responsive element-binding protein 1 isoform X1 [K05870]
* Slc2a1 (109674851): solute carrier family 2, facilitated glucose transporter member 1 [K07299]
* Slc2a2 (109682261): solute carrier family 2, facilitated glucose transporter member 2 [K07593]
* Pdx1 (109694702): pancreas/duodenum homeobox protein 1 [K07594]
* Rab3a (109683685): ras-related protein Rab-3A [K07882]
* Adcy1 (109694874): LOW QUALITY PROTEIN: adenylate cyclase type 1 [K08041; EC 4.6.1.1]
* Adcy2 (109695818): adenylate cyclase type 2 isoform X1 [K08042; EC 4.6.1.1]
* Adcy3 (109685686): LOW QUALITY PROTEIN: adenylate cyclase type 3 [K08043; EC 4.6.1.1]
* Adcy4 (109685852): adenylate cyclase type 4 isoform X1 [K08044; EC 4.6.1.1]
* Adcy5 (109701078): adenylate cyclase type 5 [K08045; EC 4.6.1.1]
* Adcy6 (109686365): LOW QUALITY PROTEIN: adenylate cyclase type 6 [K08046; EC 4.6.1.1]
* Adcy7 (109698373): LOW QUALITY PROTEIN: adenylate cyclase type 7 [K08047; EC 4.6.1.1]
* Adcy8 (109678665): LOW QUALITY PROTEIN: adenylate cyclase type 8 [K08048; EC 4.6.1.1]
* 109681681: adenylate cyclase type 9-like [K08049; EC 4.6.1.1]
* 109681696: adenylate cyclase type 9 [K08049; EC 4.6.1.1]
* Gpr119 (109684850): glucose-dependent insulinotropic receptor [K08424]
* 109676751: cyclic AMP-responsive element-binding protein 5 [K09047]
* Creb3l3 (109687810): LOW QUALITY PROTEIN: cyclic AMP-responsive element-binding protein 3-like protein 3 [K09048]
* Creb3l4 (109688048): cyclic AMP-responsive element-binding protein 3-like protein 4 isoform X1 [K09048]
* Creb3l1 (109692000): cyclic AMP-responsive element-binding protein 3-like protein 1 [K09048]
* Creb3 (109693373): cyclic AMP-responsive element-binding protein 3 [K09048]
* Creb3l2 (109700597): cyclic AMP-responsive element-binding protein 3-like protein 2 [K09048]
* Atf6b (109699672): cyclic AMP-dependent transcription factor ATF-6 beta isoform X1 [K09049]
* Gck (109685901): glucokinase [K12407; EC 2.7.1.2]
* Vamp2 (109693918): vesicle-associated membrane protein 2 isoform X1 [K13504]
* Rims2 (109679060): regulating synaptic membrane exocytosis protein 2 [K15297]
* Rims2 (109689027): regulating synaptic membrane exocytosis protein 2 isoform X1 [K15297]
* Pclo (109680022): LOW QUALITY PROTEIN: protein piccolo [K16882]
* Snap25 (109674506): synaptosomal-associated protein 25 isoform X1 [K18211]
* Prkcb (109683738): protein kinase C beta type [K19662; EC 2.7.11.13]
* Prkcg (109693140): protein kinase C gamma type isoform X1 [K19663; EC 2.7.11.13]
